Organism: Acidianus ambivalens. Proteins placed by automatic annotation (unreviewed entries).

Member: beta-ribofuranosylphenol 5'-phosphate synthase (EC 2.4.2.54). Genes: D1866_01250 (A0A650CSK3)
  5-phospho-alpha-D-ribose 1-diphosphate + 4-hydroxybenzoate + H(+) = 4-(beta-D-ribofuranosyl)phenol 5'-phosphate + CO2 + diphosphate [RHEA:48556]

Pathway: 5,6,7,8-tetrahydromethanopterin biosynthesis (cofactor biosynthesis) in Acidianus ambivalens.
